# Pentose phosphate pathway - Mycoplasma phocoeninasale
KEGG pathway mphn00030
Organism: Mycoplasma phocoeninasale (Prokaryotes > Bacteria > Mycoplasmatota > Mycoplasma)
Derived from the reference map by orthology, which does not show that the pathway is active here.
Only part of this genome's gene assignments is listed here.
Class: Metabolism > Carbohydrate metabolism

The pentose phosphate pathway is a process of glucose turnover that produces NADPH as reducing equivalents and pentoses as essential parts of nucleotides. There are two different phases in the pathway. One is irreversible oxidative phase in which glucose-6P is converted to ribulose-5P by oxidative decarboxylation, and NADPH is generated. The other is reversible non-oxidative phase in which phosphorylated sugars are interconverted to generate xylulose-5P, ribulose-5P, and ribose-5P. Phosphoribosyl pyrophosphate (PRPP) formed from ribose-5P is an activated compound used in the biosynthesis of histidine and purine/pyrimidine nucleotides. This pathway map also shows the Entner-Doudoroff pathway where 6-P-gluconate is dehydrated and then cleaved into pyruvate and glyceraldehyde-3P.

Reactions
* D-Fructose 6-phosphate <=> alpha-D-Glucose 6-phosphate. alpha-D-Glucose 6-phosphate <=> D-Fructose 6-phosphate (R13199, EC 5.3.1.9). Catalysed by glucose-6-phosphate isomerase: HGG64_01035.
* alpha-D-Glucose 6-phosphate <=> beta-D-Glucose 6-phosphate (R02739, EC 5.3.1.9). Catalysed by glucose-6-phosphate isomerase: HGG64_01035.
* alpha-D-Glucose 6-phosphate <=> beta-D-Fructose 6-phosphate (R02740, EC 5.3.1.9). Catalysed by glucose-6-phosphate isomerase: HGG64_01035.
* alpha-D-Ribose 1-phosphate <=> D-Ribose 5-phosphate (R01057, EC 5.4.2.7). Catalysed by phosphopentomutase: HGG64_01800.
* 2-Deoxy-D-ribose 1-phosphate <=> 2-Deoxy-D-ribose 5-phosphate (R02749, EC 5.4.2.7). Catalysed by phosphopentomutase: HGG64_01800.
* 2-Deoxy-D-ribose 5-phosphate <=> D-Glyceraldehyde 3-phosphate. 2-Deoxy-D-ribose 5-phosphate <=> D-Glyceraldehyde 3-phosphate + Acetaldehyde (R01066, EC 4.1.2.4). Catalysed by deoxyribose-phosphate aldolase: deoC (HGG64_02160).
